# Fructose and mannose metabolism - Corynebacterium kutscheri
KEGG pathway cku00051
Organism: Corynebacterium kutscheri (Prokaryotes > Bacteria > Actinomycetota > Corynebacterium)
Projected from a reference pathway through KEGG orthologs, so not all of it need apply to this organism.
Class: Metabolism > Carbohydrate metabolism

[GDP-Man biosynthesis, Fru-6P => GDP-Man (module M01000, complete in this genome)]
(1) D-Fructose 6-phosphate <=> D-Mannose 6-phosphate. D-Mannose 6-phosphate <=> D-Fructose 6-phosphate (R00772, EC 5.3.1.8). Catalysed by mannose-6-phosphate isomerase: manA (UL82_02385).
(2) D-Mannose 6-phosphate <=> D-Mannose 1-phosphate (R01818, EC 5.4.2.8). Catalysed by phosphomannomutase: UL82_02235, pmmB (UL82_04445), pmmA (UL82_02375).
(3) D-Mannose 1-phosphate => GDP-mannose. GTP + D-Mannose 1-phosphate <=> Diphosphate + GDP-mannose (R00885, EC 2.7.7.13). Catalysed by mannose-1-phosphate guanylyltransferase: UL82_02355.

[Further reactions]
* D-Fructose => D-Fructose 6-phosphate. ATP + D-Fructose <=> ADP + D-Fructose 6-phosphate (R00760, EC 2.7.1.4). Catalysed by fructokinase: UL82_02605.
* D-Fructose 6-phosphate => D-Fructose 1,6-bisphosphate. ATP + D-Fructose 6-phosphate <=> ADP + D-Fructose 1,6-bisphosphate (R00756, EC 2.7.1.11). Catalysed by ATP-dependent phosphofructokinase / diphosphate-dependent phosphofructokinase: pfkA (UL82_04060).
* D-Fructose 1,6-bisphosphate => D-Fructose 6-phosphate. D-Fructose 1,6-bisphosphate + H2O <=> D-Fructose 6-phosphate + Orthophosphate (R00762, EC 3.1.3.11). Catalysed by fructose-1,6-bisphosphatase II: glpX (UL82_07995).
* D-Fructose 6-phosphate <=> D-Fructose 1,6-bisphosphate. Diphosphate + D-Fructose 6-phosphate <=> Orthophosphate + D-Fructose 1,6-bisphosphate (R00764, EC 2.7.1.90). Catalysed by ATP-dependent phosphofructokinase / diphosphate-dependent phosphofructokinase: pfkA.
* D-Fructose 1,6-bisphosphate <=> D-Glyceraldehyde 3-phosphate. D-Fructose 1,6-bisphosphate <=> Glycerone phosphate + D-Glyceraldehyde 3-phosphate (R01068, EC 4.1.2.13). Catalysed by fructose-bisphosphate aldolase, class II: fba (UL82_09425).
* D-Glyceraldehyde 3-phosphate <=> Glycerone phosphate (R01015, EC 5.3.1.1). Catalysed by triosephosphate isomerase (TIM): tpiA (UL82_05535).
* D-Fructose 1-phosphate <=> Glycerone phosphate + D-Glyceraldehyde (R02568, EC 4.1.2.13). Catalysed by fructose-bisphosphate aldolase, class II: fba.
* D-Fructose 1-phosphate => D-Fructose 1,6-bisphosphate. ATP + D-Fructose 1-phosphate <=> ADP + D-Fructose 1,6-bisphosphate (R13203, EC 2.7.1.56). Catalysed by 1-phosphofructokinase: UL82_06150.
* D-Fructose => D-Fructose 1-phosphate. Protein N(pi)-phospho-L-histidine + D-Fructose <=> Protein histidine + D-Fructose 1-phosphate (R03232, EC 2.7.1.202). Catalysed by fructose PTS system EIIBC or EIIC component: UL82_06155.
* D-Allose 6-phosphate <=> D-Allulose 6-phosphate (R09030, EC 5.3.1.6). Catalysed by ribose 5-phosphate isomerase B: rpiB (UL82_03360).

[Modules complete in this genome]
* GDP-Man biosynthesis, Fru-6P => GDP-Man (M01000)
